Organism: Lonicera japonica
Source: MapMan bin assignment (PLAZA 5.0)

Genes assigned to this bin (5):
Lj8A83G57, Lj9C495T3, Lj1C939T2, Lj1C151T9, Lj2A1063T75

MapMan bin: Chromatin organisation > DNA methylation > RNA-directed DNA methylation (RdDM) pathway > regulatory protein (IDN/IDP)
Identifier: 12.5.1.4
Parent bin: Chromatin organisation > DNA methylation > RNA-directed DNA methylation (RdDM) pathway
